# Endocytosis - Halothiobacillus diazotrophicus
KEGG pathway haz04144
Organism: Halothiobacillus diazotrophicus (Prokaryotes > Bacteria > other Gammaproteobacteria > Halothiobacillus)
The steps and any description are KEGG's general ones. This genome's genes are matched to them by orthology.
Class: Cellular Processes > Transport and catabolism

Genes:
  A9404_11240: hypothetical protein [K01115; EC 3.1.4.4]
